Organism: Amborella trichopoda
Source: MapMan bin assignment (PLAZA 5.0)

Genes assigned to this bin (2):
- ATR0579G004
- ATR0782G117

MapMan bin: Protein homeostasis > protein quality control > ribosome-associated chaperone activities > NAC chaperone heterodimer > subunit alpha
Identifier: 19.1.2.1.1
Parent bin: Protein homeostasis > protein quality control > ribosome-associated chaperone activities > NAC chaperone heterodimer
